Coenzyme metabolism > tetrapyrrol biosynthesis > heme biosynthesis and modification > heme oxygenase
Allium sativum, MapMan bin assignment (PLAZA 5.0)

Identifier: 7.12.5.2
Parent bin: Coenzyme metabolism > tetrapyrrol biosynthesis > heme biosynthesis and modification

Genes assigned to this bin (2):
- Asa6G04214
- Asa0G05622
